A KEGG organism pathway
Organism: Chamaea fasciata (wrentit) (Eukaryotes > Animals > Birds > Passeriformes)
The steps and any description are KEGG's general ones. This genome's genes are matched to them by orthology.
Only part of this genome's gene assignments is listed here.

## Reaction sequence 1
(1) beta-D-Glucose 6-phosphate => D-Glucono-1,5-lactone 6-phosphate. beta-D-Glucose 6-phosphate + NADP+ <=> D-Glucono-1,5-lactone 6-phosphate + NADPH + H+ (R02736, EC 1.1.1.363, 1.1.1.49). Catalysed by hexose-6-phosphate dehydrogenase: H6PD (136300498).
(2) D-Glucono-1,5-lactone 6-phosphate => 6-Phospho-D-gluconate. D-Glucono-1,5-lactone 6-phosphate + H2O <=> 6-Phospho-D-gluconate (R02035, EC 3.1.1.31). Catalysed by hexose-6-phosphate dehydrogenase: H6PD.
(3) 6-Phospho-D-gluconate => D-Ribulose 5-phosphate. 6-Phospho-D-gluconate + NADP+ <=> D-Ribulose 5-phosphate + CO2 + NADPH + H+ (R01528, EC 1.1.1.44). Catalysed by 6-phosphogluconate dehydrogenase: PGD (136300650). Alternatively: 6-Phospho-D-gluconate + NAD+ <=> D-Ribulose 5-phosphate + CO2 + NADH + H+ (R10221, EC 1.1.1.343). Catalysed by 6-phosphogluconate dehydrogenase: PGD.

## Reaction sequence 2 (genes listed for only part of it)
(1) D-Fructose 6-phosphate + D-Glyceraldehyde 3-phosphate <=> D-Erythrose 4-phosphate + D-Xylulose 5-phosphate (R01067, EC 2.2.1.1). Catalysed by transketolase: TKT (136296286).
(2) D-Erythrose 4-phosphate + D-Fructose 6-phosphate <=> Sedoheptulose 7-phosphate + D-Glyceraldehyde 3-phosphate. Sedoheptulose 7-phosphate + D-Glyceraldehyde 3-phosphate <=> D-Erythrose 4-phosphate + D-Fructose 6-phosphate (R08575, EC 2.2.1.2). Catalysed by transaldolase: TALDO1 (136292166).
(3) Sedoheptulose 7-phosphate + D-Glyceraldehyde 3-phosphate <=> D-Ribose 5-phosphate + D-Xylulose 5-phosphate (R01641, EC 2.2.1.1). Catalysed by transketolase: TKT.
(4) D-Xylulose 5-phosphate <=> D-Ribulose 5-phosphate. Reaction R01529.
(5) D-Ribulose 5-phosphate <=> D-Ribose 5-phosphate. D-Ribose 5-phosphate <=> D-Ribulose 5-phosphate (R01056, EC 5.3.1.6). Catalysed by ribose 5-phosphate isomerase A: RPIA (136290932).

## Reaction sequence 3 (genes listed for only part of it)
(1) beta-D-Glucose 6-phosphate => D-Glucono-1,5-lactone 6-phosphate. Reaction R02736 (H6PD), as in step 1 of reaction sequence 1.
(2) D-Glucono-1,5-lactone 6-phosphate => 6-Phospho-D-gluconate. Reaction R02035 (H6PD), as in step 2 of reaction sequence 1.
(3) 6-Phospho-D-gluconate => D-Ribulose 5-phosphate. Reaction R01528 (PGD), as in step 3 of reaction sequence 1. Alternatively: Reaction R10221 (PGD), as in step 3 of reaction sequence 1.
(4) D-Ribulose 5-phosphate <=> D-Xylulose 5-phosphate. Reaction R01529.
(5) From the product of step 3: D-Ribulose 5-phosphate <=> D-Ribose 5-phosphate. Reaction R01056 (RPIA), as in step 5 of reaction sequence 2.
(6) D-Ribose 5-phosphate + D-Xylulose 5-phosphate <=> Sedoheptulose 7-phosphate + D-Glyceraldehyde 3-phosphate. Reaction R01641 (TKT), as in step 3 of reaction sequence 2.
(7) Sedoheptulose 7-phosphate + D-Glyceraldehyde 3-phosphate <=> D-Erythrose 4-phosphate + D-Fructose 6-phosphate. Reaction R08575 (TALDO1), as in step 2 of reaction sequence 2.
(8) D-Erythrose 4-phosphate + D-Xylulose 5-phosphate <=> D-Fructose 6-phosphate + D-Glyceraldehyde 3-phosphate. Reaction R01067 (TKT), as in step 1 of reaction sequence 2.
(9) D-Fructose 6-phosphate <=> alpha-D-Glucose 6-phosphate. alpha-D-Glucose 6-phosphate <=> D-Fructose 6-phosphate (R13199, EC 5.3.1.9). Catalysed by glucose-6-phosphate isomerase: GPI (136296113).
(10) alpha-D-Glucose 6-phosphate <=> beta-D-Glucose 6-phosphate (R02739, EC 5.3.1.9). Catalysed by glucose-6-phosphate isomerase: GPI.

## Further reactions
* D-Fructose 6-phosphate => D-Fructose 1,6-bisphosphate. ATP + D-Fructose 6-phosphate <=> ADP + D-Fructose 1,6-bisphosphate (R00756, EC 2.7.1.11). Catalysed by 6-phosphofructokinase 1: PFKL (136295538), PFKP (136299090), PFKM (136305630).
* D-Fructose 1,6-bisphosphate <=> D-Glyceraldehyde 3-phosphate. D-Fructose 1,6-bisphosphate <=> Glycerone phosphate + D-Glyceraldehyde 3-phosphate (R01068, EC 4.1.2.13). Catalysed by fructose-bisphosphate aldolase, class I: 136288544, ALDOC (136299927), ALDOA (136305584).
* D-Ribose 5-phosphate <=> 5-Phospho-alpha-D-ribose 1-diphosphate. ATP + D-Ribose 5-phosphate <=> AMP + 5-Phospho-alpha-D-ribose 1-diphosphate (R01049, EC 2.7.6.1). Catalysed by ribose-phosphate pyrophosphokinase: PRPS2 (136285531), PRPS1 (136300221).
* D-Fructose 1,6-bisphosphate => D-Fructose 6-phosphate. D-Fructose 1,6-bisphosphate + H2O <=> D-Fructose 6-phosphate + Orthophosphate (R00762, EC 3.1.3.11). Catalysed by fructose-1,6-bisphosphatase I: 136288488.
* alpha-D-Glucose 6-phosphate <=> beta-D-Fructose 6-phosphate (R02740, EC 5.3.1.9). Catalysed by glucose-6-phosphate isomerase: GPI.
* D-Gluconic acid => 6-Phospho-D-gluconate. ATP + D-Gluconic acid <=> ADP + 6-Phospho-D-gluconate (R01737, EC 2.7.1.12). Catalysed by gluconokinase: IDNK (136288506).
* D-Ribose <=> D-Ribose 5-phosphate. ATP + D-Ribose <=> ADP + D-Ribose 5-phosphate (R01051, EC 2.7.1.15). Catalysed by ribokinase: RBKS (136286651).
* alpha-D-Ribose 1-phosphate <=> D-Ribose 5-phosphate (R01057, EC 5.4.2.2, 5.4.2.7). Catalysed by phosphoglucomutase: PGM1 (136294818); phosphoglucomutase / phosphopentomutase: PGM2 (136291029).
* Sedoheptulose => Sedoheptulose 7-phosphate. ATP + Sedoheptulose <=> ADP + Sedoheptulose 7-phosphate (R01844, EC 2.7.1.14). Catalysed by sedoheptulokinase: SHPK (136300063).
* 2-Deoxy-D-ribose 1-phosphate <=> 2-Deoxy-D-ribose 5-phosphate (R02749, EC 5.4.2.7). Catalysed by phosphoglucomutase / phosphopentomutase: PGM2.
* 2-Deoxy-D-ribose 5-phosphate <=> D-Glyceraldehyde 3-phosphate. 2-Deoxy-D-ribose 5-phosphate <=> D-Glyceraldehyde 3-phosphate + Acetaldehyde (R01066, EC 4.1.2.4). Catalysed by deoxyribose-phosphate aldolase: DERA (136290022).
* Deoxyribose <=> 2-Deoxy-D-ribose 5-phosphate. 2-Deoxy-D-ribose 5-phosphate + ADP <=> Deoxyribose + ATP (R02750, EC 2.7.1.15). Catalysed by ribokinase: RBKS.

The pathway described above: Pentose phosphate pathway - Chamaea fasciata (wrentit)
KEGG pathway cfai00030
Class: Metabolism > Carbohydrate metabolism

## Modules complete in this genome
* PRPP biosynthesis, ribose-5P => PRPP (M00005)
* Pentose phosphate pathway, oxidative phase, glucose-6P => ribulose-5P (M00006)
* Pentose phosphate pathway, non-oxidative phase, fructose-6P => ribose-5P (M00007)
